Organism: Mus musculus (translated from human by orthology)

Regulation collected from pathway and interaction resources:
- Ren1 (Renin-1) inhibits [this gene product] [HPRD, Wang; PMID 11098137]

Target: Renbp
Identifier: P82343
Protein name: N-acylglucosamine 2-epimerase